Organism: Algoriphagus antarcticus. Proteins placed by automatic annotation (unreviewed entries).

Sub-pathway: adenosylcobalamin from cob(II)yrinate a,c-diamide
Step 2 of 7: corrinoid adenosyltransferase (EC 2.5.1.17). Genes: C8N25_108103 (A0A3E0DYM1)
  2 cob(II)alamin + reduced [electron-transfer flavoprotein] + 2 ATP = 2 adenosylcob(III)alamin + 2 triphosphate + oxidized [electron-transfer flavoprotein] + 3 H(+) [RHEA:28671]
  2 cob(II)yrinate a,c diamide + reduced [electron-transfer flavoprotein] + 2 ATP = 2 adenosylcob(III)yrinate a,c-diamide + 2 triphosphate + oxidized [electron-transfer flavoprotein] + 3 H(+) [RHEA:11528]

Pathway: adenosylcobalamin biosynthesis (cofactor biosynthesis) in Algoriphagus antarcticus.
